Ubiquinone biosynthesis in Salinarimonas soli

Class: Cofactor biosynthesis. Proteins placed by automatic annotation (unreviewed entries).

Member: 4-hydroxybenzoate polyprenyltransferase (EC 2.5.1.39). Genes: ubiA (F0L46_05305, A0A5B2VPU6)
  all-trans-octaprenyl diphosphate + 4-hydroxybenzoate = 4-hydroxy-3-(all-trans-octaprenyl)benzoate + diphosphate [RHEA:27782]
Member: 2-methoxy-6-polyprenyl-1,4-benzoquinol methylase (EC 2.1.1.201); demethylmenaquinone methyltransferase (EC 2.1.1.163). Genes: ubiE (F0L46_16980, A0A5B2VB41)
  a 2-methoxy-6-(all-trans-polyprenyl)benzene-1,4-diol + S-adenosyl-L-methionine = a 5-methoxy-2-methyl-3-(all-trans-polyprenyl)benzene-1,4-diol + S-adenosyl-L-homocysteine + H(+) [RHEA:28286]
  a 2-demethylmenaquinol + S-adenosyl-L-methionine = a menaquinol + S-adenosyl-L-homocysteine + H(+) [RHEA:42640]
Member: 3-demethylubiquinol 3-O-methyltransferase (EC 2.1.1.64); 2-polyprenyl-6-hydroxyphenol methylase (EC 2.1.1.222). Genes: ubiG (F0L46_22125, A0A5B2V8Y5)
  a 3-demethylubiquinol + S-adenosyl-L-methionine = a ubiquinol + S-adenosyl-L-homocysteine + H(+) [RHEA:44380]
  a 3-(all-trans-polyprenyl)benzene-1,2-diol + S-adenosyl-L-methionine = a 2-methoxy-6-(all-trans-polyprenyl)phenol + S-adenosyl-L-homocysteine + H(+) [RHEA:31411]
Other members. Genes: F0L46_24545 (A0A5B2V5H1), ubiB (F0L46_16975, A0A5B2VCU3), F0L46_04610 (A0A5B2VQP2)
